ICR1
Organism: Arabidopsis thaliana
Protein name: Interactor of constitutive active ROPs 1

Ligands in cell-cell communication lists:
1. SEC10: listed by PlantPhoneDB; from STRING
2. SEC8 (Exocyst complex component SEC8): listed by PlantPhoneDB; from STRING